Pathway: Histidine metabolism - Acinetobacter colistiniresistens
KEGG pathway acoi00340
Organism: Acinetobacter colistiniresistens (Prokaryotes > Bacteria > other Gammaproteobacteria > Acinetobacter)
Derived from the reference map by orthology, which does not show that the pathway is active here.
Class: Metabolism > Amino acid metabolism

Histidine biosynthesis, PRPP => histidine (module M00026, complete in this genome)
1. 5-Phospho-alpha-D-ribose 1-diphosphate <=> 1-(5-Phospho-D-ribosyl)-ATP. 1-(5-Phospho-D-ribosyl)-ATP + Diphosphate <=> ATP + 5-Phospho-alpha-D-ribose 1-diphosphate (R01071, EC 2.4.2.17). Catalysed by ATP phosphoribosyltransferase: hisG (NQU59_18530); ATP phosphoribosyltransferase regulatory subunit: NQU59_15455.
2. 1-(5-Phospho-D-ribosyl)-ATP => Phosphoribosyl-AMP. 1-(5-Phospho-D-ribosyl)-ATP + H2O <=> Phosphoribosyl-AMP + Diphosphate (R04035, EC 3.6.1.31). Catalysed by phosphoribosyl-AMP cyclohydrolase / phosphoribosyl-ATP pyrophosphohydrolase: hisIE (NQU59_01595).
3. Phosphoribosyl-AMP => 5-(5-Phospho-D-ribosylaminoformimino)-1-(5-phosphoribosyl)-imidazole-4-carboxamide. Phosphoribosyl-AMP + H2O <=> 5-(5-Phospho-D-ribosylaminoformimino)-1-(5-phosphoribosyl)-imidazole-4-carboxamide (R04037, EC 3.5.4.19). Catalysed by phosphoribosyl-AMP cyclohydrolase / phosphoribosyl-ATP pyrophosphohydrolase: hisIE.
4. 5-(5-Phospho-D-ribosylaminoformimino)-1-(5-phosphoribosyl)-imidazole-4-carboxamide <=> N-(5'-Phospho-D-1'-ribulosylformimino)-5-amino-1-(5''-phospho-D-ribosyl)-4-imidazolecarboxamide (R04640, EC 5.3.1.16). Catalysed by phosphoribosylformimino-5-aminoimidazole carboxamide ribotide isomerase: hisA (NQU59_04630).
5. N-(5'-Phospho-D-1'-ribulosylformimino)-5-amino-1-(5''-phospho-D-ribosyl)-4-imidazolecarboxamide => D-erythro-1-(Imidazol-4-yl)glycerol 3-phosphate. N-(5'-Phospho-D-1'-ribulosylformimino)-5-amino-1-(5''-phospho-D-ribosyl)-4-imidazolecarboxamide + L-Glutamine <=> D-erythro-1-(Imidazol-4-yl)glycerol 3-phosphate + 1-(5'-Phosphoribosyl)-5-amino-4-imidazolecarboxamide + L-Glutamate (R04558, EC 4.3.2.10). Catalysed by imidazole glycerol-phosphate synthase subunit HisF: hisF (NQU59_04585); imidazole glycerol-phosphate synthase subunit HisH: hisH (NQU59_04645).
6. D-erythro-1-(Imidazol-4-yl)glycerol 3-phosphate => 3-(Imidazol-4-yl)-2-oxopropyl phosphate. D-erythro-1-(Imidazol-4-yl)glycerol 3-phosphate <=> 3-(Imidazol-4-yl)-2-oxopropyl phosphate + H2O (R03457, EC 4.2.1.19). Catalysed by imidazoleglycerol-phosphate dehydratase: hisB (NQU59_04650).
7. 3-(Imidazol-4-yl)-2-oxopropyl phosphate <=> L-Histidinol phosphate. L-Histidinol phosphate + 2-Oxoglutarate <=> 3-(Imidazol-4-yl)-2-oxopropyl phosphate + L-Glutamate (R03243, EC 2.6.1.9). Catalysed by histidinol-phosphate aminotransferase: hisC (NQU59_18515).
8. L-Histidinol phosphate => L-Histidinol. L-Histidinol phosphate + H2O <=> L-Histidinol + Orthophosphate (R03013, EC 3.1.3.15). Catalysed by histidinol-phosphatase: NQU59_01185.
9. L-Histidinol => L-Histidinal. L-Histidinol + NAD+ <=> L-Histidinal + NADH + H+ (R03012, EC 1.1.1.23). Catalysed by histidinol dehydrogenase: hisD (NQU59_18520).
10. L-Histidinal => L-Histidine. L-Histidinal + H2O + NAD+ <=> L-Histidine + NADH + H+ (R01163, EC 1.1.1.23). Catalysed by histidinol dehydrogenase: hisD.

Histidine degradation, histidine => N-formiminoglutamate => glutamate (module M00045, complete in this genome)
1. L-Histidine => Urocanate. L-Histidine <=> Urocanate + Ammonia (R01168, EC 4.3.1.3). Catalysed by histidine ammonia-lyase: hutH (NQU59_14890).
2. Urocanate => 4-Imidazolone-5-propanoate. 4-Imidazolone-5-propanoate <=> Urocanate + H2O (R02914, EC 4.2.1.49). Catalysed by urocanate hydratase: hutU (NQU59_14895).
3. 4-Imidazolone-5-propanoate => N-Formimino-L-glutamate. 4-Imidazolone-5-propanoate + H2O <=> N-Formimino-L-glutamate (R02288, EC 3.5.2.7). Catalysed by imidazolonepropionase: hutI (NQU59_14880).
4. N-Formimino-L-glutamate => N-Formyl-L-glutamate. Reaction R02286. No gene is listed for this step.
5. N-Formyl-L-glutamate => L-Glutamate. Reaction R00525. No gene is listed for this step.
* Alternative to steps 4-5: N-Formimino-L-glutamate => L-Glutamate. N-Formimino-L-glutamate + H2O <=> L-Glutamate + Formamide (R02285, EC 3.5.3.8). Catalysed by formiminoglutamase: hutG (NQU59_14875).

Further reactions
* L-Glutamate + L-Cysteine => gamma-L-Glutamyl-L-cysteine. ATP + L-Glutamate + L-Cysteine <=> ADP + Orthophosphate + gamma-L-Glutamyl-L-cysteine (R00894, EC 6.3.2.2). Catalysed by glutamate---cysteine ligase: gshA (NQU59_03950).

Modules complete in this genome
* Histidine biosynthesis, PRPP => histidine (M00026)
* Histidine degradation, histidine => N-formiminoglutamate => glutamate (M00045)
